RNA biosynthesis > DNA-dependent RNA polymerase (Pol) complexes > Pol I-V shared regulatory components > subunit 7
Vanilla planifolia, MapMan bin assignment (PLAZA 5.0)

Identifier: 15.1.6.5
Parent bin: RNA biosynthesis > DNA-dependent RNA polymerase (Pol) complexes > Pol I-V shared regulatory components

Genes assigned to this bin (1):
- HPP92_020538
